Protoporphyrin-IX biosynthesis in Penicillium ucsense

Class: Porphyrin-containing compound metabolism. Proteins placed by automatic annotation (unreviewed entries).

Sub-pathway: 5-aminolevulinate from glycine
Step 1 of 1: 5-aminolevulinate synthase (EC 2.3.1.37). Genes: PECM_005455 (A0A8J8WM14)
  succinyl-CoA + glycine + H(+) = 5-aminolevulinate + CO2 + CoA [RHEA:12921]

Sub-pathway: coproporphyrinogen-III from 5-aminolevulinate
Step 1 of 4: porphobilinogen synthase (EC 4.2.1.24). Genes: PECM_007941 (A0A8J8WGM1)
  2 5-aminolevulinate = porphobilinogen + 2 H2O + H(+) [RHEA:24064]
Step 2 of 4: hydroxymethylbilane synthase (EC 2.5.1.61). Genes: PECM_007436 (A0A8J8W0K1), PECM_005263 (A0A8J8W475)
  4 porphobilinogen + H2O = hydroxymethylbilane + 4 NH4(+) [RHEA:13185]
Step 4 of 4: uroporphyrinogen decarboxylase (EC 4.1.1.37). Genes: PECM_002551 (A0A8J8VY20)
  uroporphyrinogen III + 4 H(+) = coproporphyrinogen III + 4 CO2 [RHEA:19865]
  uroporphyrinogen I + 4 H(+) = coproporphyrinogen I + 4 CO2 [RHEA:31239]

Not placed at a step:
Other members. Genes: PECM_000804 (A0A8J8WEV9), PECM_007516 (A0A8J8WM32)
